EMBL GEMs Humibacter albus DSM 18994: Citric Acid Cycle
Organism: Humibacter albus DSM 18994
14 reactions and 20 genes.
The model file names no subsystems; reactions are grouped by the subsystem or pathway that their identifiers have in BiGG, VMH, KEGG or MetaCyc, so a group may be only a fragment of its pathway.

reaction | equation | compartment | EC | gene rule | PMID
AKGDb: Oxoglutarate dehydrogenase (dihydrolipoamide S-succinyltransferase) | CoA + S Succinyldihydrolipoamide -> Succinyl-CoA + Dihydrolipoamide | cytosol | 2.3.1.61 | WP_022899507.1 or WP_022901389.1 | -
SUCOAS: Succinyl-CoA synthetase (ADP-forming) | ATP + CoA + Succinate <-> ADP + Phosphate + Succinyl-CoA | cytosol | 6.2.1.5 | WP_022900849.1 and WP_022900850.1 | -
FRD3: Fumarate reductase | 2-Demethylmenaquinol 8 + Fumarate -> 2-Demethylmenaquinone 8 + Succinate | cytosol | 1.3.99.1 | WP_022901506.1 and WP_022901507.1 and WP_022901508.1 and WP_084486043.1 | -
FUM: Fumarase | Fumarate + H2O <-> L-Malate | cytosol | 4.2.1.2 | WP_022900572.1 | -
MDH: Malate dehydrogenase | L-Malate + NAD+ <-> H+ + NADH + Oxaloacetate | cytosol | 1.1.1.37 | WP_022901137.1 | -
CS: Citrate synthase | Acetyl-CoA + H2O + Oxaloacetate -> Citrate + CoA + H+ | cytosol | 2.3.3.3 | WP_022899836.1 or WP_022900620.1 or WP_022901220.1 or WP_022901221.1 | -
ACONT: Aconitase | Citrate <-> Isocitrate | cytosol | 4.2.1.3 | WP_084485532.1 | -
ICDHyr: Isocitrate dehydrogenase (NADP) | Isocitrate + NADP+ <-> 2-Oxoglutarate + CO2 + NADPH | cytosol | 1.1.1.42 | WP_022900823.1 | -
OXGDC: 2 oxoglutarate decarboxylase | 2-Oxoglutarate + H+ -> CO2 + Succinic semialdehyde | cytosol | 4.1.1.71 | WP_022900281.1 or WP_022901613.1 | -
CITL: Citrate lyase | Citrate -> Acetate + Oxaloacetate | cytosol | 4.1.3.6 | WP_022901709.1 | -
MDH2: Malate dehydrogenase (ubiquinone 8 as acceptor) | L-Malate + Ubiquinone-8 -> Oxaloacetate + Ubiquinol-8 | cytosol | - | WP_022899017.1 | -
MDH3: Malate dehydrogenase (menaquinone 8 as acceptor) | L-Malate + Menaquinone 8 -> Menaquinol 8 + Oxaloacetate | cytosol | - | WP_022899017.1 | -
FRD2: Fumarate reductase | Fumarate + Menaquinol 8 -> Menaquinone 8 + Succinate | cytosol | - | WP_022901506.1 and WP_022901507.1 and WP_022901508.1 and WP_084486043.1 | -
SUCD1: Succinate dehydrogenase | FADH2 + Fumarate -> FAD + Succinate | cytosol | 1.3.5.1 | WP_022901506.1 and WP_022901507.1 and WP_022901508.1 and WP_084486043.1 | -